One subsystem of EMBL GEMs Williamwhitmania taraxaci A7P 90m, a genome-scale metabolic model of Williamwhitmania taraxaci A7P 90m: 5 reactions and 5 genes.
The model file names no subsystems; reactions are grouped by the subsystem or pathway that their identifiers have in BiGG, VMH, KEGG or MetaCyc, so a group may be only a fragment of its pathway.

1. Malic enzyme (NADP), EC 1.1.1.40
   L-Malate + NADP+ => CO2 + NADPH + Pyruvate  (cytosol)
   Genes: WP_092438483.1

2. Inorganic diphosphatase, EC 3.6.1.1
   H2O + Diphosphate => H+ + 2 Phosphate  (cytosol)
   Genes: WP_092435951.1 or WP_092438309.1

3. Inorganic triphosphatase, EC 3.6.1.25
   H2O + Inorganic triphosphate => H+ + Phosphate + Diphosphate  (cytosol)
   Genes: WP_092435951.1 or WP_092438309.1

4. Phosphoenolpyruvate carboxylase, EC 4.1.1.31
   CO2 + H2O + Phosphoenolpyruvate => H+ + Oxaloacetate + Phosphate  (cytosol)
   Genes: WP_092439444.1

5. Phosphoenolpyruvate carboxykinase, EC 4.1.1.49
   ATP + Oxaloacetate => ADP + CO2 + Phosphoenolpyruvate  (cytosol)
   Genes: WP_092437249.1

Genes: WP_092438483.1, WP_092435951.1, WP_092438309.1, WP_092439444.1, WP_092437249.1

Subsystem: Anaplerotic Reactions